Hydrolases: acting on acid anhydrides (EC 3.6) in the metabolic network rhea_TRIAD of Trichoplax adhaerens (Trichoplax reptans)

- GDP + H(+) + phosphate <=> GTP + H2O [generic compartment 1]. Genes: TRIADDRAFT_56304. EC 3.6.5.n1, 3.6.5.4, 3.6.5.2, 3.6.5.3
